Organism: Cucumis melo
Source: PlantRegMap
Method: promoter scan with the factor's binding motif, no further support

Genes with the motif in their promoter (546):
MELO3C008614, MELO3C027338, MELO3C027358, MELO3C000079, MELO3C006589, MELO3C027317, MELO3C013625, MELO3C012201, MELO3C000857, MELO3C025360, MELO3C016684, MELO3C000057, MELO3C008151, MELO3C014716, MELO3C010681, MELO3C014831, MELO3C009225, MELO3C009362, MELO3C015707, MELO3C010361, MELO3C008147, MELO3C009921, MELO3C020715, MELO3C015344, MELO3C000777,
MELO3C001915, MELO3C000675, MELO3C017720, MELO3C024649, MELO3C012493, MELO3C013024, MELO3C002298, MELO3C010925, MELO3C016433, MELO3C006418, MELO3C009526, MELO3C007798, MELO3C026247, MELO3C027115, MELO3C000469, MELO3C004532, MELO3C026570, MELO3C012919, MELO3C015909, MELO3C009372, MELO3C000544, MELO3C016254, MELO3C000621, MELO3C000959, MELO3C000674,
MELO3C002348, MELO3C007936, MELO3C022334, MELO3C000689, MELO3C000259, MELO3C025600, MELO3C001178, MELO3C000652, MELO3C022241, MELO3C021645, MELO3C002637, MELO3C005490, MELO3C002100, MELO3C014268, MELO3C007358, MELO3C013421, MELO3C009652, MELO3C000509, MELO3C020808, MELO3C027200, MELO3C004204, MELO3C000529, MELO3C014944, MELO3C026336, MELO3C000281,
MELO3C000401, MELO3C022181, MELO3C023574, MELO3C013254, MELO3C021820, MELO3C018395, MELO3C022913, MELO3C020983, MELO3C013591, MELO3C011744, MELO3C011241, MELO3C000434, MELO3C026801, MELO3C014359, MELO3C002398, MELO3C000493, MELO3C012406, MELO3C001213, MELO3C018876, MELO3C018800, MELO3C002097, MELO3C008541, MELO3C021445, MELO3C000898, MELO3C021584,
MELO3C000417, MELO3C000174, MELO3C011603, MELO3C018507, MELO3C015329, MELO3C014060, MELO3C000162, MELO3C010960, MELO3C025919, MELO3C021919, MELO3C004529, MELO3C000408, MELO3C026165, MELO3C013769, MELO3C000591, MELO3C015175, MELO3C025619, MELO3C010324, MELO3C021785, MELO3C019339, MELO3C014159, MELO3C000566, MELO3C002219, MELO3C020047, MELO3C018588,
MELO3C017251, MELO3C021128, MELO3C005044, MELO3C020483, MELO3C009525, MELO3C026740, MELO3C017935, MELO3C022468, MELO3C000639, MELO3C020048, MELO3C019219, MELO3C021263, MELO3C014183, MELO3C027044, MELO3C026305, MELO3C018004, MELO3C013827, MELO3C018317, MELO3C000876, MELO3C000151, MELO3C000207, MELO3C014651, MELO3C018404, MELO3C017751, MELO3C000327,
MELO3C020113, MELO3C005749, MELO3C000717, MELO3C020826, MELO3C006556, MELO3C026957, MELO3C000471, MELO3C025775, MELO3C020829, MELO3C014479, MELO3C007409, MELO3C000679, MELO3C000878, MELO3C009178, MELO3C010388, MELO3C017828, MELO3C000326, MELO3C006130, MELO3C000245, MELO3C014520, MELO3C014820, MELO3C000571, MELO3C017211, MELO3C003521, MELO3C027226,
MELO3C018966, MELO3C023224, MELO3C000930, MELO3C016171, MELO3C001046, MELO3C021324, MELO3C000098, MELO3C003817, MELO3C024736, MELO3C005319, MELO3C022362, MELO3C005742, MELO3C015632, MELO3C011992, MELO3C020085, MELO3C011102, MELO3C023561, MELO3C009332, MELO3C023893, MELO3C011227, MELO3C018003, MELO3C000287, MELO3C004113, MELO3C012395, MELO3C017593,
MELO3C022948, MELO3C000373, MELO3C000304, MELO3C008867, MELO3C010734, MELO3C022613, MELO3C019985, MELO3C021160, MELO3C011985, MELO3C000176, MELO3C014863, MELO3C021833, MELO3C019566, MELO3C005598, MELO3C023007, MELO3C020603, MELO3C000484, MELO3C014947, MELO3C000299, MELO3C007428, MELO3C027292, MELO3C018288, MELO3C015720, MELO3C019528, MELO3C016994,
MELO3C002759, MELO3C007563, MELO3C015317, MELO3C008142, MELO3C000197, MELO3C011869, MELO3C010879, MELO3C012926, MELO3C008751, MELO3C000286, MELO3C020018, MELO3C007018, MELO3C000550, MELO3C000470, MELO3C009234, MELO3C003279, MELO3C008720, MELO3C000501, MELO3C006015, MELO3C009421, MELO3C020519, MELO3C009305, MELO3C026422, MELO3C019535, MELO3C004739,
MELO3C000316, MELO3C008613, MELO3C000246, MELO3C003984, MELO3C018645, MELO3C011561, MELO3C017850, MELO3C018112, MELO3C010036, MELO3C000475, MELO3C025977, MELO3C019013, MELO3C021121, MELO3C019924, MELO3C022470, MELO3C012469, MELO3C025053, MELO3C018961, MELO3C015300, MELO3C000195, MELO3C010913, MELO3C027191, MELO3C017945, MELO3C005190, MELO3C011245,
MELO3C018656, MELO3C022158, MELO3C000451, MELO3C001164, MELO3C026735, MELO3C005275, MELO3C007553, MELO3C005142, MELO3C002305, MELO3C000270, MELO3C024232, MELO3C025144, MELO3C006920, MELO3C000301, MELO3C004193, MELO3C009850, MELO3C003131, MELO3C019093, MELO3C006323, MELO3C023006, MELO3C018516, MELO3C016486, MELO3C000659, MELO3C023800, MELO3C023993,
MELO3C000368, MELO3C027313, MELO3C020231, MELO3C000498, MELO3C012279, MELO3C015602, MELO3C012333, MELO3C015497, MELO3C000096, MELO3C002464, MELO3C008811, MELO3C000077, MELO3C007911, MELO3C007020, MELO3C019092, MELO3C005059, MELO3C000021, MELO3C000590, MELO3C012215, MELO3C004079, MELO3C006481, MELO3C023208, MELO3C017587, MELO3C004711, MELO3C014578,
MELO3C027032, MELO3C003949, MELO3C000139, MELO3C025533, MELO3C002046, MELO3C000297, MELO3C022421, MELO3C027245, MELO3C023378, MELO3C000598, MELO3C020971, MELO3C000477, MELO3C005644, MELO3C002433, MELO3C001079, MELO3C027343, MELO3C017545, MELO3C027366, MELO3C007090, MELO3C012472, MELO3C020009, MELO3C000132, MELO3C013853, MELO3C006355, MELO3C000345,
MELO3C019476, MELO3C012963, MELO3C000476, MELO3C022381, MELO3C026698, MELO3C024590, MELO3C007301, MELO3C012144, MELO3C000596, MELO3C023708, MELO3C016257, MELO3C000181, MELO3C000063, MELO3C005208, MELO3C002138, MELO3C011978, MELO3C012859, MELO3C004483, MELO3C003281, MELO3C027173, MELO3C002238, MELO3C027356, MELO3C020173, MELO3C016895, MELO3C008687,
MELO3C017465, MELO3C016256, MELO3C010468, MELO3C001969, MELO3C002241, MELO3C020649, MELO3C000255, MELO3C007342, MELO3C019720, MELO3C009228, MELO3C019018, MELO3C005010, MELO3C000419, MELO3C000828, MELO3C009528, MELO3C023626, MELO3C012639, MELO3C014085, MELO3C000263, MELO3C019999, MELO3C005603, MELO3C000576, MELO3C023843, MELO3C024677, MELO3C013896,
MELO3C010524, MELO3C022459, MELO3C000740, MELO3C006808, MELO3C013551, MELO3C010780, MELO3C024428, MELO3C001007, MELO3C027144, MELO3C006284, MELO3C011036, MELO3C007510, MELO3C014929, MELO3C018474, MELO3C019856, MELO3C023076, MELO3C009566, MELO3C023040, MELO3C018710, MELO3C000594, MELO3C000267, MELO3C018739, MELO3C012240, MELO3C002448, MELO3C012075,
MELO3C008037, MELO3C022430, MELO3C025826, MELO3C010346, MELO3C011925, MELO3C020008, MELO3C001103, MELO3C007602, MELO3C014582, MELO3C020807, MELO3C013009, MELO3C015644, MELO3C009425, MELO3C016743, MELO3C024167, MELO3C024767, MELO3C003457, MELO3C025109, MELO3C021492, MELO3C015188, MELO3C015899, MELO3C000988, MELO3C015251, MELO3C003633, MELO3C019636,
MELO3C010667, MELO3C020594, MELO3C002349, MELO3C000264, MELO3C003103, MELO3C021311, MELO3C000535, MELO3C024619, MELO3C022631, MELO3C027058, MELO3C008215, MELO3C006557, MELO3C017447, MELO3C004466, MELO3C025316, MELO3C001019, MELO3C002499, MELO3C024725, MELO3C015049, MELO3C000167, MELO3C006817, MELO3C026718, MELO3C022496, MELO3C005868, MELO3C000931,
MELO3C000676, MELO3C026788, MELO3C000164, MELO3C020021, MELO3C018387, MELO3C012222, MELO3C025428, MELO3C011262, MELO3C014200, MELO3C014622, MELO3C005066, MELO3C000440, MELO3C024896, MELO3C022017, MELO3C021119, MELO3C026999, MELO3C024174, MELO3C019046, MELO3C003506, MELO3C004144, MELO3C026542, MELO3C003906, MELO3C007539, MELO3C011188, MELO3C000396,
MELO3C019029, MELO3C000407, MELO3C012274, MELO3C002437, MELO3C000577, MELO3C027399, MELO3C000405, MELO3C000491, MELO3C025709, MELO3C006373, MELO3C020220, MELO3C000037, MELO3C000059, MELO3C014449, MELO3C006208, MELO3C003461, MELO3C017179, MELO3C000741, MELO3C027335, MELO3C012316, MELO3C000348, MELO3C019053, MELO3C020291, MELO3C026114, MELO3C010204,
MELO3C021607, MELO3C014608, MELO3C003886, MELO3C018343, MELO3C000710, MELO3C014158, MELO3C027405, MELO3C012166, MELO3C016676, MELO3C025509, MELO3C001183, MELO3C022251, MELO3C005342, MELO3C000807, MELO3C008819, MELO3C025023, MELO3C008863, MELO3C008635, MELO3C015851, MELO3C001438, MELO3C010050

Regulon: MELO3C014305 targets
